One subsystem of AGORA2 Dermacoccus sp Ellin185, a genome-scale metabolic model of Dermacoccus sp Ellin185, version 2.01: 4 reactions and 3 genes.

reaction | equation | compartment | EC | gene rule | PMID
Myo-inositol-1-phosphate isomerase | 1D-myo-inositol 1-phosphate(2-) <=> D-Glucose 6-phosphate | cytosol | 5.5.1.4 | HMPREF0321_RS04975 | -
Myo-Inositol 1-Phosphatase | H2O + 1D-myo-inositol 1-phosphate(2-) => myo-inositol + phosphate | cytosol | 3.1.3.25 | HMPREF0321_RS01565 or HMPREF0321_RS06680 | -
Myo-Inositol 3-Phosphatase | H2O + 1D-myo-inositol 3-phosphate(2-) => myo-inositol + phosphate | cytosol | 3.1.3.25 | HMPREF0321_RS01565 or HMPREF0321_RS06680 | -
Myo-Inositol 4-Phosphatase | H2O + 1D-myo-inositol 4-phosphate(2-) => myo-inositol + phosphate | cytosol | 3.1.3.25 | HMPREF0321_RS06680 or HMPREF0321_RS01565 | -

Genes: HMPREF0321_RS04975, HMPREF0321_RS01565, HMPREF0321_RS06680

Subsystem: Inositol phosphate metabolism